Pathway: Fatty acid degradation - Streptococcus toyakuensis
KEGG pathway stoy00071
Organism: Streptococcus toyakuensis (Prokaryotes > Bacteria > Bacilli > Streptococcus)
Projected from a reference pathway through KEGG orthologs, so not all of it need apply to this organism.
Class: Metabolism > Lipid metabolism

## Reactions
Primary alcohol <=> Aldehyde. Primary alcohol + NAD+ <=> Aldehyde + NADH + H+ (R00623, EC 1.1.1.1). Catalysed by acetaldehyde dehydrogenase / alcohol dehydrogenase: adhE (STYK_02050); alcohol dehydrogenase, propanol-preferring: adhP (STYK_02330).
